# Fatty acid degradation - Salinimicrobium sp. 3283s
KEGG pathway sazs00071
Organism: Salinimicrobium sp. 3283s (Prokaryotes > Bacteria > Bacteroidota > Salinimicrobium)
Projected from a reference pathway through KEGG orthologs, so not all of it need apply to this organism.
Only part of this genome's gene assignments is listed here.
Class: Metabolism > Lipid metabolism

[Reactions]
Aldehyde <=> Fatty acid. Aldehyde + NAD+ + H2O <=> Fatty acid + NADH + H+ (R00631, EC 1.2.1.3). Catalysed by aldehyde dehydrogenase (NAD+): VS868_00265.
